One subsystem of EMBL GEMs Marinomonas profundimaris D104, a genome-scale metabolic model of Marinomonas profundimaris D104: 6 reactions and 3 genes.
The model file names no subsystems; reactions are grouped by the subsystem or pathway that their identifiers have in BiGG, VMH, KEGG or MetaCyc, so a group may be only a fragment of its pathway.

reaction | equation | compartment | EC | gene rule | PMID
3  nucleotidase  3  AMP | H2O + 3'-AMP => Adenosine + Phosphate | cytosol | 3.1.3.6 | WP_024025675.1 | -
3  nucleotidase  3  UMP | H2O + 3'-UMP => Phosphate + Uridine | cytosol | 3.1.3.6 | WP_024025675.1 | -
3  nucleotidase  3  cMP | H2O + 3'-cmp => Cytidine + Phosphate | cytosol | 3.1.3.6 | WP_024025675.1 | -
3  nucleotidase  guanosine 3  phosphate | H2O + 3'-GMP => Guanosine + Phosphate | cytosol | 3.1.3.6 | WP_024025675.1 | -
Deoxyinosine kinase | ATP + Deoxyinosine => ADP + DIMP | cytosol | - | - | -
Uricase | 2 H2O + O2 + Urate => Allantoin + CO2 + Hydrogen peroxide | cytosol | 1.7.3.3 | WP_024022646.1 or WP_024022647.1 | -

Genes: WP_024025675.1, WP_024022646.1, WP_024022647.1

Subsystem: Nucleotides and nucleic acids